EMBL GEMs Marinovum algicola DG 898: Nucleotide Salvage Pathway
Organism: Marinovum algicola DG 898
100 reactions and 53 genes.
The model file names no subsystems; reactions are grouped by the subsystem or pathway that their identifiers have in BiGG, VMH, KEGG or MetaCyc, so a group may be only a fragment of its pathway.

- 2',3'-Cyclic UMP + H2O => 3'-UMP + H+ in the periplasm. 2',3'-cyclic-nucleotide phosphodiesterase (UMP) (periplasm) (EC 3.1.4.16), encoded by WP_048532166.1.
- 3'-UMP + H2O => Phosphate + Uridine in the periplasm. 3'-nucleotidase (UMP) (periplasm) (EC 3.1.3.6), encoded by WP_048532166.1.
- 2',3'-Cyclic CMP + H2O => 3'-cmp + H+ in the periplasm. 2',3'-cyclic-nucleotide phosphodiesterase (CMP) (periplasm) (EC 3.1.4.16), encoded by WP_048532166.1.
- 3'-cmp + H2O => Cytidine + Phosphate in the periplasm. 3'-nucleotidase (CMP) (periplasm) (EC 3.1.3.6), encoded by WP_048532166.1.
- 2',3'-Cyclic AMP + H2O => 3'-AMP + H+ in the periplasm. 2',3'-cyclic-nucleotide phosphodiesterase (AMP) (periplasm) (EC 3.1.4.16), encoded by WP_048532166.1.
- 3'-AMP + H2O => Adenosine + Phosphate in the periplasm. 3'-nucleotidase (AMP) (periplasm) (EC 3.1.3.6), encoded by WP_048532166.1.
- 2',3'-Cyclic GMP + H2O => 3'-GMP + H+ in the periplasm. 2',3'-cyclic-nucleotide phosphodiesterase (GMP) (periplasm) (EC 3.1.4.16), encoded by WP_048532166.1.
- 3'-GMP + H2O => Guanosine + Phosphate in the periplasm. 3'-nucleotidase (GMP) (periplasm) (EC 3.1.3.6), encoded by WP_048532166.1.
- AMP + ATP <=> 2 ADP in the cytosol. Adenylate kinase (EC 2.7.4.3), encoded by WP_048529607.1 or BMW90_RS02775 [WP_048533883_1].
- AMP + GTP <=> ADP + GDP in the cytosol. Adentylate kinase (GTP) (EC 2.7.4.4), encoded by BMW90_RS02775 [WP_048533883_1].
- ATP => CAMP + Diphosphate in the cytosol. Adenylate cyclase (EC 4.6.1.1), encoded by WP_082154533.1.
- CAMP + H2O => AMP + H+ in the cytosol. 3',5'-cyclic-nucleotide phosphodiesterase (EC 3.1.4.53), encoded by WP_082154524.1.
- AMP + H2O => Adenine + Alpha-D-Ribose 5-phosphate in the cytosol. AMP nucleosidase (EC 3.2.2.4), encoded by BMW90_RS08315 [WP_048533325_1].
- Adenine + H+ + H2O => Hypoxanthine + Ammonium in the cytosol. Adenine deaminase (EC 3.5.4.2), encoded by WP_048530691.1.
- H2O + Hypoxanthine + NAD+ => H+ + NADH + Xanthine in the cytosol. Hypoxanthine dehydrogenase (EC 1.17.1.4), encoded by WP_048532042.1 or WP_048532239.1 or (WP_048530695.1 and WP_048530697.1).
- Phosphate + Xanthosine <=> Alpha-D-Ribose 1-phosphate + Xanthine in the cytosol. Purine-nucleoside phosphorylase (Xanthosine) (EC 2.4.2.1), encoded by WP_048532664.1.
- Adenosine + Phosphate <=> Adenine + Alpha-D-Ribose 1-phosphate in the cytosol. Purine-nucleoside phosphorylase (Adenosine) (EC 2.4.2.1), encoded by WP_048532664.1.
- Deoxyadenosine + Phosphate <=> 2-Deoxy-D-ribose 1-phosphate + Adenine in the cytosol. Purine-nucleoside phosphorylase (Deoxyadenosine) (EC 2.4.2.1), encoded by WP_048532664.1.
- Deoxyuridine + Phosphate <=> 2-Deoxy-D-ribose 1-phosphate + Uracil in the cytosol. Deoxyuridine phosphorylase (EC 2.4.2.4), encoded by WP_048529968.1.
- Deoxyguanosine + Phosphate <=> 2-Deoxy-D-ribose 1-phosphate + Guanine in the cytosol. Purine-nucleoside phosphorylase (Deoxyguanosine) (EC 2.4.2.4), encoded by WP_048532664.1.
- Deoxyinosine + Phosphate <=> 2-Deoxy-D-ribose 1-phosphate + Hypoxanthine in the cytosol. Purine-nucleoside phosphorylase (Deoxyinosine) (EC 2.4.2.4), encoded by WP_048532664.1.
- Phosphate + Thymidine <=> 2-Deoxy-D-ribose 1-phosphate + Thymine in the cytosol. Thymidine phosphorylase (EC 2.4.2.4), encoded by WP_048529968.1.
- Hypoxanthine + 5-Phospho-alpha-D-ribose 1-diphosphate => IMP + Diphosphate in the cytosol. Hypoxanthine phosphoribosyltransferase (Hypoxanthine) (EC 2.4.2.8), encoded by hpt [WP_048531231_1] or gpt [WP_048531412_1].
- H2O + IMP => Inosine + Phosphate in the cytosol. 5'-nucleotidase (IMP) (EC 3.1.3.5), encoded by WP_048532266.1.
- H2O + Inosine => Hypoxanthine + D-Ribose in the cytosol. Inosine hydrolase (EC 3.2.2.8), encoded by WP_048531123.1 or WP_048535790.1.
- Inosine + Phosphate <=> Hypoxanthine + Alpha-D-Ribose 1-phosphate in the cytosol. Purine-nucleoside phosphorylase (Inosine) (EC 2.4.2.15), encoded by WP_048532664.1.
- Guanosine + Phosphate <=> Guanine + Alpha-D-Ribose 1-phosphate in the cytosol. Purine-nucleoside phosphorylase (Guanosine) (EC 2.4.2.15), encoded by WP_048532664.1.
- Guanine + H+ + H2O => Ammonium + Xanthine in the cytosol. Guanine deaminase (EC 3.5.4.3), encoded by WP_048530264.1 or WP_048530705.1.
- H2O + NAD+ + Xanthine => H+ + NADH + Urate in the cytosol. Xanthine dehydrogenase (EC 1.17.1.4), encoded by WP_048532042.1 or WP_048532239.1 or WP_048535662.1 or (WP_048530695.1 and WP_048530697.1).
- 5-Phospho-alpha-D-ribose 1-diphosphate + Xanthine => Diphosphate + Xanthosine 5'-phosphate in the cytosol. Xanthine phosphoribosyltransferase (EC 2.4.2.8), encoded by gpt [WP_048531412_1].
- H2O + Xanthosine 5'-phosphate => Phosphate + Xanthosine in the cytosol. 5'-nucleotidase (XMP) (EC 3.1.3.5), encoded by WP_048532166.1 or WP_048532266.1.
- H2O + Xanthosine => D-Ribose + Xanthine in the cytosol. Xanthosine hydrolase (EC 3.2.2.1), encoded by WP_048531123.1 or WP_048535790.1.
- Guanine + 5-Phospho-alpha-D-ribose 1-diphosphate => GMP + Diphosphate in the cytosol. Guanine phosphoribosyltransferase (EC 2.4.2.8), encoded by hpt [WP_048531231_1] or gpt [WP_048531412_1].
- ATP + GMP <=> ADP + GDP in the cytosol. Guanylate kinase (GMP:ATP) (EC 2.7.4.8), encoded by WP_048531743.1 or WP_048536009.1.
- GMP + H2O => Guanosine + Phosphate in the cytosol. 5'-nucleotidase (GMP) (EC 3.1.3.5), encoded by WP_048532166.1 or WP_048532266.1.
- 5-Phospho-alpha-D-ribose 1-diphosphate + Uracil => Diphosphate + UMP in the cytosol. Uracil phosphoribosyltransferase (EC 2.4.2.9), encoded by upp [WP_048529974_1].
- H2O + UMP => Phosphate + Uridine in the cytosol. 5'-nucleotidase (UMP) (EC 3.1.3.5), encoded by WP_048532166.1 or WP_048532266.1.
- ATP + Uridine => ADP + H+ + UMP in the cytosol. Uridine kinase  ATPUridine (EC 2.7.1.48), encoded by WP_048534911.1.
- ATP + UMP <=> ADP + UDP in the cytosol. UMP kinase (EC 2.7.4.4), encoded by WP_048531707.1 or WP_048532977.1.
- GTP + Uridine => GDP + H+ + UMP in the cytosol. Uridine kinase (GTP:Uridine) (EC 2.7.1.48), encoded by WP_048534911.1.
- ATP + H+ + H2O => ITP + Ammonium in the cytosol. ATP amine hydrolysis (spontaneous) (EC 3.5.4.18), spontaneous (no gene).
- AMP + ITP <=> ADP + IDP in the cytosol. Adentylate kinase (ITP), encoded by BMW90_RS02775 [WP_048533883_1].
- H2O + ITP => H+ + IDP + Phosphate in the cytosol. Nucleoside-triphosphatase (ITP) (EC 3.6.1.5), encoded by WP_048532329.1.
- H2O + ITP => H+ + IMP + Diphosphate in the cytosol. Nucleoside triphosphate pyrophosphorylase (itp) (EC 3.6.1.8), encoded by rdgB [WP_048533555_1].
- Cytosine + H+ + H2O => Ammonium + Uracil in the cytosol. Cytosine deaminase (EC 3.5.4.1), encoded by WP_048532545.1 or WP_048535878.1.
- ATP + CMP <=> ADP + CDP in the cytosol. Cytidylate kinase (CMP) (EC 2.7.4.25), encoded by WP_048532977.1.
- ATP + CDP <=> ADP + CTP in the cytosol. Nucleoside-diphosphate kinase (ATP:CDP) (EC 2.7.4.6), encoded by WP_048531158.1.
- CTP + H2O => CDP + H+ + Phosphate in the cytosol. Nucleoside-triphosphatase (CTP) (EC 3.6.1.5), encoded by WP_048532329.1.
- CDP + Reduced thioredoxin => DCDP + H2O + Oxidized thioredoxin in the cytosol. Ribonucleoside-diphosphate reductase (CDP) (EC 1.17.4.1), encoded by WP_048531421.1 or WP_048532630.1 or WP_048533378.1 or trxA [WP_048533496_1].
- ATP + DCMP <=> ADP + DCDP in the cytosol. Cytidylate kinase (dCMP) (EC 2.7.4.25), encoded by WP_048532977.1.
- ATP + DCDP <=> ADP + DCTP in the cytosol. Nucleoside-diphosphate kinase (ATP:dCDP) (EC 2.7.4.6), encoded by WP_048531158.1.
- DCTP + H2O => DCMP + H+ + Diphosphate in the cytosol. Nucleoside triphosphate pyrophosphorylase (dctp) (EC 3.6.1.65), encoded by WP_048530551.1 or WP_048531125.1 or BMW90_RS22500 [WP_048534043_1].
- DCMP + H2O => Deoxycytidine + Phosphate in the cytosol. 5'-nucleotidase (dCMP) (EC 3.1.3.89), encoded by WP_048532166.1 or WP_048532266.1.
- Deoxycytidine + H+ + H2O => Deoxyuridine + Ammonium in the cytosol. Deoxycytidine deaminase (EC 3.5.4.5), encoded by WP_048529966.1.
- ATP + Deoxyuridine => ADP + DUMP + H+ in the cytosol. Deoxyuridine kinase (ATP:Deoxyuridine) (EC 2.7.1.21), encoded by WP_048532650.1.
- DUMP + H2O => Deoxyuridine + Phosphate in the cytosol. 5'-nucleotidase (dUMP) (EC 3.1.3.89), encoded by WP_048532166.1 or WP_048532266.1.
- ATP + DUMP <=> ADP + DUDP in the cytosol. Uridylate kinase (dUMP) (EC 2.7.4.9), encoded by WP_048531707.1 or WP_048532977.1.
- ATP + DUDP <=> ADP + DUTP in the cytosol. Nucleoside-diphosphate kinase (ATP:dUDP) (EC 2.7.4.6), encoded by WP_048531158.1.
- DUTP + H2O => DUMP + H+ + Diphosphate in the cytosol. DUTP diphosphatase (EC 3.6.1.23), encoded by dut [WP_048533032_1].
- CTP + H2O => CMP + H+ + Diphosphate in the cytosol. Nucleoside triphosphate pyrophosphorylase (ctp) (EC 3.6.1.8), encoded by WP_048530551.1 or WP_048531125.1 or BMW90_RS22500 [WP_048534043_1].
- CTP + Flavodoxin (reduced) - obsolete => DCTP + H2O + Flavodoxin (oxidized) - obsolete in the cytosol. Ribonucleoside-triphosphate reductase (CTP) (flavodoxin), no gene assigned.
- 2 GTP => 2 Diphosphate + Cyclic diguanosine monophosphate in the cytosol. Diguanylate cyclase, encoded by WP_048529662.1 or WP_048530287.1 or WP_048530304.1 or BMW90_RS06000 [WP_048531520_1] or WP_082154416.1 or WP_082154607.1.
- GTP + H+ + H2O => Ammonium + XTP in the cytosol. GTP amine hydrolysis (spontaneous), spontaneous (no gene).
- H2O + XTP => H+ + Diphosphate + Xanthosine 5'-phosphate in the cytosol. Nucleoside triphosphate pyrophosphorylase (xtp) (EC 3.6.1.66), encoded by rdgB [WP_048533555_1].
- H2O + 5-Phosphoguanylyl(3->5)guanosine => 2 GMP + H+ in the cytosol. Linear diguanylate phosphodiesterase, no gene assigned.
- ATP + GDP <=> ADP + GTP in the cytosol. Nucleoside-diphosphate kinase (ATP:GDP) (EC 2.7.4.6), encoded by WP_048531158.1.
- ATP + UDP <=> ADP + UTP in the cytosol. Nucleoside-diphosphate kinase (ATP:UDP) (EC 2.7.4.6), encoded by WP_048531158.1.
- H2O + UTP => H+ + Diphosphate + UMP in the cytosol. Nucleoside triphosphate pyrophosphorylase (utp) (EC 3.6.1.8), encoded by WP_048531125.1.
- ATP + H+ + Nicotinate D-ribonucleotide <=> Deamino-NAD+ + Diphosphate in the cytosol. Nicotinate-nucleotide adenylyltransferase (EC 2.7.7.18), encoded by WP_082154600.1.
- CMP + H2O => Cytidine + Phosphate in the cytosol. 5'-nucleotidase (CMP) (EC 3.1.3.91), encoded by WP_048532166.1 or WP_048532266.1.
- Cytidine + H+ + H2O => Ammonium + Uridine in the cytosol. Cytidine deaminase (EC 3.5.4.5), encoded by WP_048529966.1.
- ATP + Cytidine => ADP + CMP + H+ in the cytosol. ATP:cytidine 5'-phosphotransferase (EC 2.7.1.48), encoded by WP_048534911.1.
- Cytidine + GTP => CMP + GDP + H+ in the cytosol. Cytidine kinase (GTP) (EC 2.7.1.48), encoded by WP_048534911.1.
- AMP + H2O => Adenosine + Phosphate in the cytosol. 5'-nucleotidase (AMP) (EC 3.1.3.5), encoded by WP_048532166.1 or WP_048532266.1.
- Adenosine + H+ + H2O => Inosine + Ammonium in the cytosol. Adenosine deaminase (EC 3.5.4.4), encoded by WP_048529971.1.
- Adenosine + ATP => ADP + AMP + H+ in the cytosol. Adenosine kinase (EC 2.7.1.74), encoded by BMW90_RS02775 [WP_048533883_1].
- GTP + H2O => GDP + H+ + Phosphate in the cytosol. Nucleoside-triphosphatase (GTP) (EC 3.6.5.6), encoded by WP_048532329.1.
- GTP + H2O => GMP + H+ + Diphosphate in the cytosol. Nucleoside triphosphate pyrophosphorylase (gtp) (EC 3.6.1.8), encoded by WP_048530551.1 or WP_048531125.1.
- ATP + H2O => AMP + H+ + Diphosphate in the cytosol. Nucleoside triphosphate pyrophosphorylase (atp) (EC 3.6.1.8), encoded by WP_048531125.1.
- ADP + Reduced thioredoxin => DADP + H2O + Oxidized thioredoxin in the cytosol. Ribonucleoside-diphosphate reductase (ADP) (EC 1.17.4.1), encoded by WP_048531421.1 or WP_048532630.1 or WP_048533378.1 or trxA [WP_048533496_1].
- ATP + DAMP <=> ADP + DADP in the cytosol. Deoxyadenylate kinase (EC 2.7.4.3), encoded by WP_048529607.1 or WP_048533537.1 or BMW90_RS02775 [WP_048533883_1].
- ATP + DADP <=> ADP + DATP in the cytosol. Nucleoside-diphosphate kinase (ATP:dADP) (EC 2.7.4.6), encoded by WP_048531158.1.
- DATP + H+ + H2O => DITP + Ammonium in the cytosol. DATP amine hydrolysis (spontaneous), spontaneous (no gene).
- DITP + H2O => DIMP + H+ + Diphosphate in the cytosol. Nucleoside triphosphate pyrophosphorylase (ditp) (EC 3.6.1.66), encoded by rdgB [WP_048533555_1].
- DIMP + H2O => Deoxyinosine + Phosphate in the cytosol. 5'-nucleotidase (dIMP), encoded by WP_048532266.1.
- DATP + H2O => DAMP + H+ + Diphosphate in the cytosol. Nucleoside triphosphate pyrophosphorylase (datp) (EC 3.6.1.19), encoded by WP_048531125.1.
- DAMP + H2O => Deoxyadenosine + Phosphate in the cytosol. 5'-nucleotidase (dAMP) (EC 3.1.3.89), encoded by WP_048532166.1 or WP_048532266.1.
- Deoxyadenosine + H+ + H2O => Deoxyinosine + Ammonium in the cytosol. Deoxyadenosine deaminase (EC 3.5.4.4), encoded by WP_048529971.1.
- GDP + Reduced thioredoxin => DGDP + H2O + Oxidized thioredoxin in the cytosol. Ribonucleoside-diphosphate reductase (GDP) (EC 1.17.4.1), encoded by WP_048531421.1 or WP_048532630.1 or WP_048533378.1 or trxA [WP_048533496_1].
- ATP + DGMP <=> ADP + DGDP in the cytosol. Deoxyguanylate kinase (dGMP:ATP) (EC 2.7.4.8), encoded by WP_048531743.1 or WP_048536009.1.
- ATP + DGDP <=> ADP + DGTP in the cytosol. Nucleoside-diphosphate kinase (ATP:dGDP) (EC 2.7.4.6), encoded by WP_048531158.1.
- DGTP + H2O => DGMP + H+ + Diphosphate in the cytosol. Nucleoside triphosphate pyrophosphorylase (dgtp) (EC 3.6.1.19), encoded by WP_048530551.1 or WP_048531125.1.
- DGMP + H2O => Deoxyguanosine + Phosphate in the cytosol. 5'-nucleotidase (dGMP) (EC 3.1.3.89), encoded by WP_048532166.1 or WP_048532266.1.
- DGTP + H2O => Deoxyguanosine + Inorganic triphosphate in the cytosol. Nucleoside triphosphate tripolyhydrolase (EC 3.1.5.1), encoded by WP_048531901.1.
- Reduced thioredoxin + UDP => DUDP + H2O + Oxidized thioredoxin in the cytosol. Ribonucleoside-diphosphate reductase (UDP) (EC 1.17.4.1), encoded by WP_048531421.1 or WP_048532630.1 or WP_048533378.1 or trxA [WP_048533496_1].
- ATP + DTMP <=> ADP + DTDP in the cytosol. DTMP kinase (EC 2.7.4.9), encoded by WP_048531360.1.
- ATP + DTDP <=> ADP + DTTP in the cytosol. Nucleoside-diphosphate kinase (ATP:dTDP) (EC 2.7.4.6), encoded by WP_048531158.1.
- DTTP + H2O => DTMP + H+ + Diphosphate in the cytosol. Nucleoside triphosphate pyrophosphorylase (dttp) (EC 3.6.1.19), encoded by WP_048531125.1.
- DTMP + H2O => Phosphate + Thymidine in the cytosol. 5'-nucleotidase (dTMP) (EC 3.1.3.89), encoded by WP_048532166.1 or WP_048532266.1.
- ATP + Thymidine => ADP + DTMP + H+ in the cytosol. Thymidine kinase (ATP:thymidine) (EC 2.7.1.21), encoded by WP_048532650.1.